flavonoid biosynthesis

Organism: Kalanchoe fedtschenkoi
Source: KfedtschenkoiCyc enzyme list, placed on PMN pathways by enzyme name (computationally predicted pathway/genome database)

Identifier: PWY1F-FLAVSYN
Synonyms: flavonoid biosynthesis
Pathway class: Flavonoid Biosynthesis
Linked pathways: 4-coumarate -> phenylpropanoid biosynthesis, initial reactions; (+)-dihydrokaempferol -> flavonol biosynthesis -> leucopelargonidin and leucocyanidin biosynthesis
Evidence in the reference record: experimental
References: PMID 10536025

Summary (from the reference record of this pathway):
Flavonoids are secondary metabolites formed from phenylpropanoid and fatty acid derivatives and have important functions, acting as UV-B protectors [PMID 11724379], attractors of pollinators and seed dispersers, insect feeding attractors, anti-feedants, signal molecules in legume-rhizobium bacteria interactions [PMID 3738520], and fungicides. Flavonoids have also received a lot of attention due to their effect of human health. In some plant species, flavonoids are required for fertility, but this is not the case in Arabidopsis [PMID 8672888]. Biosynthesis is thought to occur in the cytoplasm through enzymes that are associated with the endoplasmatic reticulum membranes [PMID 3321063] where the enzymes form a large, macromolecular complex [PMID 10536025]. The structure of the major flavonoids in Arabidopsis have recently been described [PMID 10514319]. Under greenhouse conditions, only kaempferol glycosides accumulate in Arabidopsis. With higher UV exposure, quercetin metabolites can be detected as well [PMID 10514319]. Most flavonoids accumulate in the vacuole, the cuticular wax and in the cell wall [PMID 10975502]. Flavonoids constitute a relatively diverse family of aromatic molecules that are derived from Phenylalanine and malonyl-coenzyme A (CoA; via the fatty acidic pathway). [PMID 11402179] There are six major subgroups found in most higher plants: the chalcones, flavones, flavonols, flavandiols, anthocyanins, and condensed tannins (proanthocyanidins); a seventh group, the aurones, are not ubiquitos. Isoflavonoids are found mostly in legumes but also in a small number of non-legume plants and another specialized form of flavonoids, the phlobaphenes (monomers: 3-deoxyanthocyanins), have been detected in only a few species so far. Stilbenes, closely related to flavonoids, are synthesized by yet another group of unrelated species.

Reactions in order:
1. 4-coumarate + coenzyme A + ATP => (E)-4-coumaroyl-CoA + AMP + diphosphate (EC 6.2.1.12; 4-COUMARATE--COA-LIGASE-RXN)
   enzyme: 4-coumarate--CoA ligase, encoded by Kaladp0809s0084, Kaladp0008s0315, Kaladp0538s0001, Kaladp0081s0246, Kaladp0037s0053, Kaladp0002s0076, Kaladp0045s0340, Kaladp0058s0423, Kaladp0048s0466
2. 3 H+ + (E)-4-coumaroyl-CoA + 3 malonyl-CoA => naringenin chalcone + 3 CO2 + 4 coenzyme A (EC 2.3.1.74; NARINGENIN-CHALCONE-SYNTHASE-RXN)
   enzyme: naringenin-chalcone synthase, encoded by Kaladp1310s0006, Kaladp1310s0007, Kaladp0081s0077, Kaladp0081s0078, Kaladp0081s0076, Kaladp0081s0079, Kaladp0472s0015, Kaladp1036s0004, Kaladp0080s0039, Kaladp0102s0065, Kaladp0058s0285, Kaladp0058s0283
3. naringenin chalcone => (2S)-naringenin (EC 5.5.1.6; APIGNAR-RXN)
   enzyme: Chalcone isomerase, encoded by Kaladp0074s0080, Kaladp0020s0211, Kaladp0060s0328, Kaladp0038s0090, Kaladp0048s0004
4. (2S)-naringenin + 2-oxoglutarate + dioxygen => (+)-dihydrokaempferol + succinate + CO2 (EC 1.14.11.9; NARINGENIN-3-DIOXYGENASE-RXN)
   no enzyme is linked to this step in the database
5. 4 H+ + (E)-4-coumaroyl-CoA + 3 malonyl-CoA + NADPH => isoliquiritigenin + 4 coenzyme A + 3 CO2 + NADP+ + H2O (EC 2.3.1.170; RXN-3142)
   no enzyme is linked to this step in the database
   follows step 1

Genes (26): Kaladp0809s0084, Kaladp0008s0315, Kaladp0538s0001, Kaladp0081s0246, Kaladp0037s0053, Kaladp0002s0076, Kaladp0045s0340, Kaladp0058s0423, Kaladp0048s0466, Kaladp1310s0006, Kaladp1310s0007, Kaladp0081s0077, Kaladp0081s0078, Kaladp0081s0076, Kaladp0081s0079, Kaladp0472s0015, Kaladp1036s0004, Kaladp0080s0039, Kaladp0102s0065, Kaladp0058s0285, Kaladp0058s0283, Kaladp0074s0080, Kaladp0020s0211, Kaladp0060s0328, Kaladp0038s0090, Kaladp0048s0004
